Pathway: O-Antigen nucleotide sugar biosynthesis - Rhizobium ruizarguesonis
KEGG pathway rrg00541
Organism: Rhizobium ruizarguesonis (Prokaryotes > Bacteria > Alphaproteobacteria > Rhizobium)
Derived from the reference map by orthology, which does not show that the pathway is active here.
Class: Metabolism > Glycan biosynthesis and metabolism

The O-antigen is a repetitive glycan polymer with a repeat unit of two to six sugar residues, and comprises the outermost and immunogenic domain of the lipopolysaccharide (map00540). Most of the sugar residues are derived from nucleotide sugars and the genes for their biosynthesis seem to be well conserved among Gram-negative bacterial species. They include UDP-sugars synthesized from Glc-1P via UDP-Glc or from GlcNAc-1P via UDP-GlcNAc, GDP-sugars synthesized from Fru-6P via GDP-Man, and dTDP-sugars and CDP-sugars synthesized from Glc-1P via dTDP-Glc and CDP-Glc, respectively. CMP-sugars are also synthesized from UDP-GlcNAc. The O-antigen nucleotide sugar biosynthesis genes often form gene clusters with glycosyltransferase genes and other processing genes such as for translocation and polymerization.

## dTDP-L-Rha biosynthesis, Glc-1P => dTDP-L-Rha (module M00793, complete in this genome)
Step 1: D-Glucose 1-phosphate => dTDP-glucose. dTTP + D-Glucose 1-phosphate <=> Diphosphate + dTDP-glucose (R02328, EC 2.7.7.24). Catalysed by glucose-1-phosphate thymidylyltransferase: rfbA (J3P73_09080).
Step 2: dTDP-glucose => dTDP-4-oxo-6-deoxy-D-glucose. dTDP-glucose <=> dTDP-4-oxo-6-deoxy-D-glucose + H2O (R06513, EC 4.2.1.46). Catalysed by dTDP-glucose 4,6-dehydratase: rfbB (J3P73_09090).
Step 3: dTDP-4-oxo-6-deoxy-D-glucose <=> dTDP-4-dehydro-beta-L-rhamnose (R06514, EC 5.1.3.13). Catalysed by dTDP-4-dehydrorhamnose 3,5-epimerase: rfbC (J3P73_01480), rfbC (J3P73_09095).
Step 4: dTDP-4-dehydro-beta-L-rhamnose => dTDP-L-rhamnose. dTDP-L-rhamnose + NADP+ <=> dTDP-4-dehydro-beta-L-rhamnose + NADPH + H+ (R02777, EC 1.1.1.133). Catalysed by dTDP-4-dehydrorhamnose reductase: rfbD (J3P73_09085).

## UDP-QuiNAc biosynthesis, UDP-GlcNAc => UDP-QuiNAc (module M01009, complete in this genome)
Step 1: UDP-N-acetyl-alpha-D-glucosamine => UDP-2-acetamido-4-dehydro-2,6-dideoxyglucose. UDP-N-acetyl-alpha-D-glucosamine <=> UDP-2-acetamido-4-dehydro-2,6-dideoxyglucose + H2O (R10266, EC 4.2.1.135). Catalysed by UDP-N-acetylglucosamine 4,6-dehydratase: J3P73_33385.
Step 2: UDP-2-acetamido-4-dehydro-2,6-dideoxyglucose => UDP-2-acetamido-2,6-dideoxy-alpha-D-glucose. UDP-2-acetamido-4-dehydro-2,6-dideoxyglucose + NADPH + H+ <=> UDP-2-acetamido-2,6-dideoxy-alpha-D-glucose + NADP+ (R12556, EC 1.1.1.426). Catalysed by UDP-N-acetyl-alpha-D-quinovosamine dehydrogenase: J3P73_16880. Alternatively: UDP-2-acetamido-4-dehydro-2,6-dideoxyglucose + NADH + H+ <=> UDP-2-acetamido-2,6-dideoxy-alpha-D-glucose + NAD+ (R12760, EC 1.1.1.426). Catalysed by UDP-N-acetyl-alpha-D-quinovosamine dehydrogenase: J3P73_16880.

## GDP-L-Fuc biosynthesis, GDP-Man => GDP-L-Fuc (module M01016, complete in this genome)
Step 1: GDP-mannose => GDP-4-dehydro-6-deoxy-D-mannose. GDP-mannose <=> GDP-4-dehydro-6-deoxy-D-mannose + H2O (R00888, EC 4.2.1.47). Catalysed by GDPmannose 4,6-dehydratase: gmd (J3P73_04750), J3P73_04780, gmd (J3P73_32285).
Step 2: GDP-4-dehydro-6-deoxy-D-mannose => GDP-L-fucose. GDP-L-fucose + NADP+ <=> GDP-4-dehydro-6-deoxy-D-mannose + NADPH + H+ (R05692, EC 1.1.1.271). Catalysed by GDP-L-fucose synthase: J3P73_04745, J3P73_32280.

## GDP-D-Rha4N biosynthesis, Fru-6P => GDP-D-Rha4N (module M01006, partly present)
Step 1: D-Fructose 6-phosphate => D-Mannose 6-phosphate. Reaction R00772. No gene is listed for this step.
Step 2: D-Mannose 6-phosphate => D-Mannose 1-phosphate. Reaction R01818. No gene is listed for this step.
Step 3: D-Mannose 1-phosphate <=> GDP-mannose. GTP + D-Mannose 1-phosphate <=> Diphosphate + GDP-mannose (R00885, EC 2.7.7.13). Catalysed by mannose-1-phosphate guanylyltransferase: J3P73_18935.
Step 4: GDP-mannose => GDP-4-dehydro-6-deoxy-D-mannose. Reaction R00888 (gmd, J3P73_04780), as in step 1 of module M01016.
Step 5: GDP-4-dehydro-6-deoxy-D-mannose => GDP-4-amino-4,6-dideoxy-alpha-D-mannose. GDP-4-amino-4,6-dideoxy-alpha-D-mannose + 2-Oxoglutarate <=> GDP-4-dehydro-6-deoxy-D-mannose + L-Glutamate (R10460, EC 2.6.1.102). Catalysed by perosamine synthetase: J3P73_01470, J3P73_35435.

## CDP-Abe biosynthesis, Glc-1P => CDP-Abe (module M01030, partly present)
Step 1: D-Glucose 1-phosphate <=> CDP-glucose. CTP + D-Glucose 1-phosphate <=> Diphosphate + CDP-glucose (R00956, EC 2.7.7.33). Catalysed by glucose-1-phosphate cytidylyltransferase: rfbF (J3P73_01495).
Step 2: CDP-glucose => CDP-4-dehydro-6-deoxy-D-glucose. CDP-glucose <=> CDP-4-dehydro-6-deoxy-D-glucose + H2O (R02426, EC 4.2.1.45). Catalysed by CDP-glucose 4,6-dehydratase: rfbG (J3P73_01490).
Step 3: CDP-4-dehydro-6-deoxy-D-glucose => CDP-4-dehydro-3,6-dideoxy-D-glucose. Reaction R03391 or R03392. No gene is listed for this step.
Step 4: CDP-4-dehydro-3,6-dideoxy-D-glucose => CDP-abequose. Reaction R08711. No gene is listed for this step.

## Further reactions
- UDP-glucose => UDP-glucuronate. UDP-glucose + H2O + 2 NAD+ <=> UDP-glucuronate + 2 NADH + 2 H+ (R00286, EC 1.1.1.22). Catalysed by UDPglucose 6-dehydrogenase: J3P73_18895.
- UDP-N-acetyl-alpha-D-glucosamine => UDP-N-acetyl-2-amino-2-deoxy-D-glucuronate. UDP-N-acetyl-alpha-D-glucosamine + 2 NAD+ + H2O <=> UDP-N-acetyl-2-amino-2-deoxy-D-glucuronate + 2 NADH + 2 H+ (R00421, EC 1.1.1.136). Catalysed by UDP-N-acetyl-D-glucosamine dehydrogenase: J3P73_28280.
- UDP-2-acetamido-3-amino-2,3-dideoxy-alpha-D-glucuronate => UDP-2,3-diacetamido-2,3-dideoxy-alpha-D-glucuronate. Acetyl-CoA + UDP-2-acetamido-3-amino-2,3-dideoxy-alpha-D-glucuronate <=> CoA + UDP-2,3-diacetamido-2,3-dideoxy-alpha-D-glucuronate (R10100, EC 2.3.1.201). Catalysed by UDP-2-acetamido-3-amino-2,3-dideoxy-glucuronate N-acetyltransferase: J3P73_32355.
- D-Glucose 1-phosphate <=> UDP-glucose. UTP + D-Glucose 1-phosphate <=> Diphosphate + UDP-glucose (R00289, EC 2.7.7.9). Catalysed by UTP--glucose-1-phosphate uridylyltransferase: galU (J3P73_21095).
- N-Acetyl-alpha-D-glucosamine 1-phosphate => UDP-N-acetyl-alpha-D-glucosamine. UTP + N-Acetyl-alpha-D-glucosamine 1-phosphate <=> Diphosphate + UDP-N-acetyl-alpha-D-glucosamine (R00416, EC 2.7.7.23). Catalysed by bifunctional UDP-N-acetylglucosamine pyrophosphorylase / glucosamine-1-phosphate N-acetyltransferase: glmU (J3P73_12135).

## Other genes on the map
- galE (J3P73_03595): UDP-glucose 4-epimerase GalE [K01784; EC 5.1.3.2]
- J3P73_20660: NAD(P)-dependent oxidoreductase [K01784; EC 5.1.3.2]
- galE (J3P73_24060): UDP-glucose 4-epimerase GalE [K01784; EC 5.1.3.2]
- J3P73_32375: NAD-dependent epimerase/dehydratase family protein [K01784; EC 5.1.3.2]
- J3P73_18950: NAD-dependent epimerase/dehydratase family protein [K08679; EC 5.1.3.6]

## Compounds on the reference map, across all species
UDP-glucose; UDP-N-acetyl-alpha-D-glucosamine; UDP-alpha-D-galactose; D-Fructose 6-phosphate; GDP-mannose; D-Glucose 1-phosphate; CMP-N-acetylneuraminate; UDP-glucuronate; UDP-N-acetyl-D-galactosamine; N-Acetylneuraminate; D-Mannose 6-phosphate; GDP-L-fucose; CDP-glucose; UDP-D-galacturonate; D-Mannose 1-phosphate; N-Acetyl-D-mannosamine; dTDP-4-dehydro-beta-L-rhamnose; dTDP-glucose; UDP-N-acetyl-D-mannosamine; CDP-4-dehydro-6-deoxy-D-glucose; GDP-4-dehydro-6-deoxy-D-mannose; CDP-abequose; UDP-L-iduronate; GDP-6-deoxy-D-talose; GDP-6-deoxy-D-mannose; dTDP-6-deoxy-beta-L-talose; dTDP-L-rhamnose; CDP-3,6-dideoxy-D-glucose; CDP-3,6-dideoxy-D-mannose; UDP-alpha-D-galactofuranose; dTDP-4-amino-4,6-dideoxy-D-glucose; CDP-4-dehydro-3,6-dideoxy-D-glucose; dTDP-4-amino-4,6-dideoxy-D-galactose; N-Acetyl-alpha-D-glucosamine 1-phosphate; UDP-N-acetyl-2-amino-2-deoxy-D-glucuronate; UDP-2-acetamido-4-dehydro-2,6-dideoxyglucose; UDP-2-acetamido-4-amino-2,4,6-trideoxy-alpha-D-glucose; dTDP-4-acetamido-4,6-dideoxy-D-glucose; UDP-N-acetyl-D-mannosaminouronate; dTDP-D-fucose; dTDP-4-oxo-6-deoxy-D-glucose; dTDP-3-oxo-6-deoxy-D-glucose; dTDP-3-amino-3,6-dideoxy-D-glucose; UDP-N-acetyl-D-galactosaminuronic acid; CDP-4-dehydro-3,6-dideoxy-D-glucose epimer; CDP-ascarylose; UDP-2,3-diacetamido-2,3-dideoxy-alpha-D-glucuronate; UDP-2,3-diacetamido-2,3-dideoxy-alpha-D-mannuronate; UDP-2-acetamido-2,6-dideoxy-beta-L-arabino-hexos-4-ulose; dTDP-3-amino-3,6-dideoxy-alpha-D-galactopyranose; dTDP-3-dehydro-6-deoxy-alpha-D-galactopyranose; UDP-4-amino-4,6-dideoxy-N-acetyl-beta-L-altrosamine; UDP-2,4-bis(acetamido)-2,4,6-trideoxy-beta-L-altropyranose; 2,4-Bis(acetamido)-2,4,6-trideoxy-beta-L-altropyranose; Pseudaminic acid; CMP-pseudaminic acid; dTDP-3-acetamido-3,6-dideoxy-alpha-D-galactopyranose; UDP-2-acetamido-3-amino-2,3-dideoxy-alpha-D-glucuronate; UDP-2-acetamido-2-deoxy-alpha-D-ribo-hex-3-uluronate; dTDP-4-acetamido-4,6-dideoxy-alpha-D-galactose; GDP-4-dehydro-3,6-dideoxy-alpha-D-mannose; GDP-beta-L-colitose; GDP-4-amino-4,6-dideoxy-alpha-D-mannose; GDP-4-acetamido-4,6-dideoxy-alpha-D-mannose; dTDP-alpha-D-fucofuranose; UDP-2-acetamido-2,6-dideoxy-beta-L-talose; UDP-2-acetamido-2,6-dideoxy-beta-L-lyxo-4-hexulose; UDP-N-acetyl-beta-L-fucosamine; UDP-2-acetamido-2-deoxy-alpha-D-galacturonamide; UDP-2,3-dideoxy-2-acetamido-3-acetamidino-alpha-D-mannuronic acid; UDP-2-acetamido-4-(D-alanylamino)-2,4,6-trideoxy-alpha-D-glucopyranose; UDP-2-acetamido-4-(D-alanylamino)-2,4,6-trideoxy-alpha-D-mannopyranose; 2-Acetamido-4-(D-alanylamino)-2,4,6-trideoxy-D-mannopyranose; 5-N-Acetyl-7-N-(D-alanyl)-legionaminic acid; CMP-5-N-acetyl-7-N-(D-alanyl)-legionaminic acid; UDP-2,4-diacetamido-2,4,6-trideoxy-beta-L-idose; UDP-2,4-diacetamido-2,4,6-trideoxy-beta-L-gulose; 2,4-Diacetamido-2,4,6-trideoxy-beta-L-gulose; 5,7-Diacetamido-3,5,7,9-tetradeoxy-L-glycero-D-galacto-non-2-ulosonic acid; CMP-5,7-diacetamido-3,5,7,9-tetradeoxy-L-glycero-D-galacto-non-2-ulosonic acid; dTDP-3-acetamido-3,6-dideoxy-alpha-D-glucose; UDP-2-acetamido-2,6-dideoxy-beta-L-mannose; UDP-2-acetamido-2,6-dideoxy-beta-L-glucose; UDP-2-acetamido-2,6-dideoxy-alpha-D-galactose; UDP-2-acetamido-2,6-dideoxy-alpha-D-glucose; UDP-2,6-dideoxy-2-acetamidino-beta-L-galactose; UDP-4-amino-4,6-dideoxy-N-acetyl-beta-L-idosamine; GDP-N-formyl-alpha-D-perosamine; UDP-2-acetamido-4-amino-2,4,6-trideoxy-D-galactose; UDP-2-acetamido-2-deoxy-L-altruronic acid

## Modules complete in this genome
- dTDP-L-Rha biosynthesis, Glc-1P => dTDP-L-Rha (M00793)
- GDP-L-Fuc biosynthesis, GDP-Man => GDP-L-Fuc (M01016)
- UDP-QuiNAc biosynthesis, UDP-GlcNAc => UDP-QuiNAc (M01009)

## Related pathways
- Amino sugar and nucleotide sugar metabolism
